Pentose phosphate pathway in unclassified Tyzzerella (metagenomic species pangenome msp_0767)
Subsystem of Gut microbiome atlas model msp_0767, a genome-scale metabolic model of unclassified Tyzzerella (metagenomic species pangenome msp_0767). It holds 14 reactions.
The model file names no subsystems; reactions are grouped by the subsystem or pathway that their identifiers have in BiGG, VMH, KEGG or MetaCyc, so a group may be only a fragment of its pathway.

- ATP + D-Ribose -> ADP + ribose-5-phosphate in the cytosol. ATP:D-ribose 5-phosphotransferase (EC 2.7.1.15), no gene assigned.
- ATP + ribose-5-phosphate -> AMP + PRPP in the cytosol. ATP:D-ribose-5-phosphate pyrophosphotransferase (EC 2.7.6.1), no gene assigned.
- ribose-5-phosphate <-> D-Ribulose5-phosphate in the cytosol. D-Ribose-5-phosphate ketol-isomerase (EC 5.3.1.6), no gene assigned.
- NADP + 6-Phospho-D-gluconate <-> NADPH + CO2 + D-Ribulose5-phosphate in the cytosol. 6-Phospho-D-gluconate:NADP+ 2-oxidoreductase (decarboxylating) (EC 1.1.1.44), no gene assigned.
- D-Ribulose5-phosphate <-> D-Xylulose5-phosphate in the cytosol. D-Ribulose-5-phosphate 3-epimerase (EC 5.1.3.1), no gene assigned.
- Ribose 1-phosphate <-> ribose-5-phosphate in the cytosol. D-Ribose 1,5-phosphomutase (EC 5.4.2.2, 5.4.2.7), no gene assigned.
- ATP + 2-keto-3-deoxygluconate -> ADP + 2-Keto-3-deoxy-6-phosphogluconate in the cytosol. ATP:2-dehydro-3-deoxy-D-gluconate 6-phosphotransferase (EC 2.7.1.45), no gene assigned.
- 6-Phospho-D-gluconate -> H2O + 2-Keto-3-deoxy-6-phosphogluconate in the cytosol. 6-Phospho-D-gluconate hydro-lyase (EC 4.2.1.12), no gene assigned.
- deoxyribose-1-phosphate <-> deoxyribose-5-phosphate in the cytosol. 2-Deoxy-D-ribose 1-phosphate 1,5-phosphomutase (EC 5.4.2.7), no gene assigned.
- deoxyribose-5-phosphate <-> Acetaldehyde + Glyceraldehyde3-phosphate in the cytosol. 2-Deoxy-D-ribose-5-phosphate acetaldehyde-lyase (EC 4.1.2.4), no gene assigned.
- Glyceraldehyde3-phosphate + Sedoheptulose7-phosphate -> ribose-5-phosphate + D-Xylulose5-phosphate in the cytosol. Sedoheptulose-7-phosphate:D-glyceraldehyde-3-phosphate (EC 2.2.1.1), no gene assigned.
- Glyceraldehyde3-phosphate + Sedoheptulose7-phosphate <-> D-fructose-6-phosphate + D-Erythrose4-phosphate in the cytosol. Sedoheptulose-7-phosphate:D-glyceraldehyde-3-phosphate (EC 2.2.1.2), no gene assigned.
- ADP + deoxyribose-5-phosphate <-> ATP + Thyminose in the cytosol. Deoxyribokinase (EC 2.7.1.15), no gene assigned.
- H2O + D-Glyceraldehyde + Oxidizedferredoxin <-> H+ + Glycerate + Reducedferredoxin in the cytosol. glyceraldehyde ferredoxin oxidoreductase (EC 1.2.7.5), no gene assigned.